Tbc1d9
Organism: Mus musculus (translated from human by orthology)
Evidence: text mining, prediction, high-throughput screens or automatic expansion of pathway diagrams; not curated as such by hand
Identifier: Q3UYK3
Protein name: TBC1 domain family member 9

Text-mined or predicted regulation:
1. Transcription factors without a cited paper, each regulates transcription of Tbc1d9: Cebpa, Ctcf, E2f1, Esr1, Foxa1, Gata2, Hnf4a, Mitf, Stat1, Tfap2c [PAZAR, DoRothEA confidence D]; Gata3 [ARACNe-GTEx, PAZAR, DoRothEA confidence D]; Satb1 [ReMap, DoRothEA confidence D]; Znf263 [ENCODE-proximal]